# Quorum sensing - Palaeococcus pacificus
KEGG pathway ppac02024
Organism: Palaeococcus pacificus (Prokaryotes > Archaea > Methanobacteriota > Palaeococcus)
Derived from the reference map by orthology, which does not show that the pathway is active here.
Class: Cellular Processes > Cellular community - prokaryotes

Genes
  PAP_03900: hypothetical protein [K01999]
  PAP_03915: branched-chain amino acid ABC transporter permease [K01997]
  PAP_03920: hypothetical protein [K01998]
  PAP_03905: branched-chain amino acid ABC transporter ATP-binding protein [K01995]
  PAP_03910: branched-chain amino acid ABC transporter ATP-binding protein [K01996]
  PAP_00630: riboflavin deaminase [K11752; EC 3.5.4.26, 1.1.1.193]
  PAP_00170: hypothetical protein [K02035]
  PAP_06335: peptide ABC transporter substrate-binding protein [K02035]
  PAP_10210: hypothetical protein [K02035]
  PAP_00165: peptide ABC transporter permease [K02033]
  PAP_06340: peptide ABC transporter permease [K02033]
  PAP_10205: hypothetical protein [K02033]
  PAP_00160: peptide ABC transporter permease [K02034]
  PAP_06345: peptide ABC transporter permease [K02034]
  PAP_10200: hypothetical protein [K02034]
  dppD (PAP_00155): peptide ABC transporter ATP-binding protein [K02031]
  PAP_06350: peptide ABC transporter ATPase [K02031]
  PAP_10195: peptide ABC transporter ATPase [K02031]
  PAP_00150: peptide ABC transporter ATP-binding protein [K02032]
  PAP_06355: peptide ABC transporter ATPase [K02032]
  PAP_10190: peptide ABC transporter ATPase [K02032]
  PAP_01830: preprotein translocase subunit SecY [K03076]
  PAP_04210: cell division protein FtsY [K03110]
  PAP_04095: signal recognition particle [K03106; EC 3.6.5.4]
